# One carbon pool by folate - Cronobacter condimenti
KEGG pathway ccon00670
Organism: Cronobacter condimenti (Prokaryotes > Bacteria > Enterobacteria > Cronobacter)
Projected from a reference pathway through KEGG orthologs, so not all of it need apply to this organism.
Class: Metabolism > Metabolism of cofactors and vitamins

[Betaine biosynthesis, choline => betaine (module M00555, complete in this genome)]
1. Choline => Betaine aldehyde. Choline + Acceptor <=> Betaine aldehyde + Reduced acceptor (R01025, EC 1.1.99.1). Catalysed by choline dehydrogenase: AFK62_08800.
2. Betaine aldehyde => Betaine. Betaine aldehyde + NAD+ + H2O <=> Betaine + NADH + 2 H+ (R02565, EC 1.2.1.8). Catalysed by betaine-aldehyde dehydrogenase: AFK62_08805. Alternatively: Betaine aldehyde + NADP+ + H2O <=> Betaine + NADPH + 2 H+ (R02566, EC 1.2.1.8). Catalysed by betaine-aldehyde dehydrogenase: AFK62_08805.

[Cysteine biosynthesis, homocysteine + serine => cysteine (module M00338, complete in this genome)]
1. L-Serine + L-Homocysteine => L-Cystathionine. L-Serine + L-Homocysteine <=> L-Cystathionine + H2O (R01290, EC 4.2.1.22). Catalysed by cystathionine beta-synthase: AFK62_05475.
2. L-Cystathionine => L-Cysteine. L-Cystathionine + H2O <=> L-Cysteine + Ammonia + 2-Oxobutanoate (R01001, EC 4.4.1.1). Catalysed by cystathionine gamma-lyase: AFK62_05480.

[C1-unit interconversion, prokaryotes (module M00140, partly present)]
1. Tetrahydrofolate <=> 5,10-Methylenetetrahydrofolate. 5,10-Methylenetetrahydrofolate + Glycine + H2O <=> Tetrahydrofolate + L-Serine (R00945, EC 2.1.2.1). Catalysed by glycine hydroxymethyltransferase: AFK62_14875.
2. 5,10-Methylenetetrahydrofolate <=> 5,10-Methenyltetrahydrofolate. 5,10-Methylenetetrahydrofolate + NADP+ <=> 5,10-Methenyltetrahydrofolate + NADPH (R01220, EC 1.5.1.5). Catalysed by methylenetetrahydrofolate dehydrogenase (NADP+) / methenyltetrahydrofolate cyclohydrolase: AFK62_05525.
3. 5,10-Methenyltetrahydrofolate <=> 10-Formyltetrahydrofolate. 5,10-Methenyltetrahydrofolate + H2O <=> 10-Formyltetrahydrofolate + H+ (R01655, EC 3.5.4.9). Catalysed by methylenetetrahydrofolate dehydrogenase (NADP+) / methenyltetrahydrofolate cyclohydrolase: AFK62_05525.
4. 10-Formyltetrahydrofolate <=> Tetrahydrofolate. Reaction R00943. No gene is listed for this step.

[Further reactions]
* L-Methionine => S-Adenosyl-L-methionine. Orthophosphate + Diphosphate + S-Adenosyl-L-methionine <=> ATP + L-Methionine + H2O (R00177, EC 2.5.1.6). Catalysed by S-adenosylmethionine synthetase: AFK62_16290.
* 5-Methyltetrahydrofolate <=> Tetrahydrofolate. 5-Methyltetrahydrofolate + L-Homocysteine <=> Tetrahydrofolate + L-Methionine (R00946, EC 2.1.1.13). Catalysed by 5-methyltetrahydrofolate--homocysteine methyltransferase: metH (AFK62_18030).
* Tetrahydrofolate <=> 5,10-Methylenetetrahydrofolate. [Protein]-S8-aminomethyldihydrolipoyllysine + Tetrahydrofolate <=> Dihydrolipoylprotein + 5,10-Methylenetetrahydrofolate + Ammonia (R04125, EC 2.1.2.10). Catalysed by glycine cleavage system T protein (aminomethyltransferase): gcvT (AFK62_16185).
* 5,10-Methylenetetrahydrofolate <=> Dihydrofolate. dUMP + 5,10-Methylenetetrahydrofolate <=> Dihydrofolate + dTMP (R02101, EC 2.1.1.45). Catalysed by thymidylate synthase: AFK62_15930.
* Dihydrofolate <=> Tetrahydrofolate. Tetrahydrofolate + NAD+ <=> Dihydrofolate + NADH + H+ (R00936, EC 1.5.1.3). Catalysed by dihydrofolate reductase: folA (AFK62_03475); dihydromonapterin reductase / dihydrofolate reductase: AFK62_09165.
* Dihydrofolate <=> Tetrahydrofolate. Tetrahydrofolate + NADP+ <=> Dihydrofolate + NADPH + H+ (R00939, EC 1.5.1.3). Catalysed by dihydrofolate reductase: folA; dihydromonapterin reductase / dihydrofolate reductase: AFK62_09165.
* 5,10-Methylenetetrahydrofolate => 5-Methyltetrahydrofolate. 5-Methyltetrahydrofolate + NAD+ <=> 5,10-Methylenetetrahydrofolate + NADH + H+ (R07168, EC 1.5.1.54). Catalysed by methylenetetrahydrofolate reductase (NADH): metF (AFK62_01055).
* 5,10-Methenyltetrahydrofolate => Folinic acid. Folinic acid <=> 5,10-Methenyltetrahydrofolate + H2O (R02300, EC 2.1.2.10). Catalysed by glycine cleavage system T protein (aminomethyltransferase): gcvT.
* Folinic acid => 5,10-Methenyltetrahydrofolate. ATP + Folinic acid + H+ <=> ADP + Orthophosphate + 5,10-Methenyltetrahydrofolate (R02301, EC 6.3.3.2). Catalysed by 5-formyltetrahydrofolate cyclo-ligase: AFK62_16215.
* 5,10-Methenyltetrahydrofolate => Tetrahydrofolate. 5'-Phosphoribosylglycinamide + 5,10-Methenyltetrahydrofolate + H2O <=> 5'-Phosphoribosyl-N-formylglycinamide + Tetrahydrofolate (R04326, EC 2.1.2.2). Catalysed by phosphoribosylglycinamide formyltransferase 1: purN (AFK62_14645).
* 10-Formyltetrahydrofolate => Tetrahydrofolate. 10-Formyltetrahydrofolate + H2O <=> Formate + Tetrahydrofolate (R00944, EC 3.5.1.10). Catalysed by formyltetrahydrofolate deformylase: AFK62_10795.
* 10-Formyltetrahydrofolate <=> Tetrahydrofolate. 10-Formyltetrahydrofolate + 5'-Phosphoribosylglycinamide <=> Tetrahydrofolate + 5'-Phosphoribosyl-N-formylglycinamide (R04325, EC 2.1.2.2). Catalysed by phosphoribosylglycinamide formyltransferase 1: purN.
* 10-Formyltetrahydrofolate <=> Tetrahydrofolate. 10-Formyltetrahydrofolate + 1-(5'-Phosphoribosyl)-5-amino-4-imidazolecarboxamide <=> Tetrahydrofolate + 1-(5'-Phosphoribosyl)-5-formamido-4-imidazolecarboxamide (R04560, EC 2.1.2.3). Catalysed by phosphoribosylaminoimidazolecarboxamide formyltransferase / IMP cyclohydrolase: purH (AFK62_01785).
* L-Homocysteine => L-Methionine. S-Methyl-L-methionine + L-Homocysteine <=> 2 L-Methionine (R11063, EC 2.1.1.10). Catalysed by homocysteine S-methyltransferase: AFK62_04745.
* Folate => Tetrahydrofolate. Tetrahydrofolate + 2 NAD+ <=> Folate + 2 NADH + 2 H+ (R00937, EC 1.5.1.3). Catalysed by dihydrofolate reductase: folA.
* Folate => Tetrahydrofolate. Tetrahydrofolate + 2 NADP+ <=> Folate + 2 NADPH + 2 H+ (R00940, EC 1.5.1.3). Catalysed by dihydrofolate reductase: folA.
* Folate <=> Dihydrofolate. Dihydrofolate + NAD+ <=> Folate + NADH + H+ (R02235, EC 1.5.1.3). Catalysed by dihydrofolate reductase: folA.
* Folate <=> Dihydrofolate. Dihydrofolate + NADP+ <=> Folate + NADPH + H+ (R02236, EC 1.5.1.3). Catalysed by dihydrofolate reductase: folA.

[Other genes on the map]
* AFK62_16175: glycine dehydrogenase [K00281; EC 1.4.4.2]
* AFK62_03795: dihydrolipoamide dehydrogenase [K00382; EC 1.8.1.4]
* AFK62_16180: glycine cleavage system protein H [K02437]

[Modules complete in this genome]
* Tetrahydrofolate biosynthesis, GTP => THF (M00126)
* Cysteine biosynthesis, homocysteine + serine => cysteine (M00338)
* Betaine biosynthesis, choline => betaine (M00555)
* Glycine cleavage system (M00621)
